AGORA2 Lachnospiraceae nov ERR1022343: Pentose phosphate pathway
Organism: Lachnospiraceae nov ERR1022343
20 reactions and 41 genes.
Reactions are grouped by the subsystem they have in other AGORA2 strains.

1. Deoxyribokinase, EC 2.7.1.15
   ATP + 2-deoxy-D-ribose -> 2-deoxy-D-ribose 5-phosphate(2-) + ADP + H+  (cytoplasm)
   Genes: ERR1022343.contigs.RAST.CDS.3211 or ERR1022343.contigs.RAST.CDS.1499 or ERR1022343.contigs.RAST.CDS.1500 or ERR1022343.contigs.RAST.CDS.346

2. 2-Deoxy-D-ribose-5-phosphate acetaldehyde-lyase, EC 4.1.2.4
   2-deoxy-D-ribose 5-phosphate(2-) <-> Acetaldehyde + Glyceraldehyde 3-phosphate  (cytoplasm)
   Genes: ERR1022343.contigs.RAST.CDS.3212 or ERR1022343.contigs.RAST.CDS.1060 or ERR1022343.contigs.RAST.CDS.2945 or ERR1022343.contigs.RAST.CDS.950

3. 2-dehydro-3-deoxy-D-gluconate-6-phosphate, EC 4.1.2.14
   2-Dehydro-3-deoxy-D-gluconate 6-phosphate <-> Glyceraldehyde 3-phosphate + Pyruvate  (cytoplasm)
   Genes: (ERR1022343.contigs.RAST.CDS.1523 or ERR1022343.contigs.RAST.CDS.584) and ERR1022343.contigs.RAST.CDS.1523

4. Transaldolase, EC 2.2.1.2
   Glyceraldehyde 3-phosphate + Sedoheptulose 7-phosphate <-> D-Erythrose 4-phosphate + D-Fructose 6-phosphate  (cytoplasm)
   Genes: ERR1022343.contigs.RAST.CDS.1590

5. Sedoheptulose 1,7-bisphosphate D-glyceraldehyde-3-phosphate-lyase, EC 4.1.2.13
   Sedoheptulose 1,7-bisphosphate <-> Dihydroxyacetone phosphate + D-Erythrose 4-phosphate  (cytoplasm)
   Genes: ERR1022343.contigs.RAST.CDS.1802 or ERR1022343.contigs.RAST.CDS.1158

6. Transketolase, EC 2.2.1.1
   D-Erythrose 4-phosphate + D-xylulose 5-phosphate(2-) <-> D-Fructose 6-phosphate + Glyceraldehyde 3-phosphate  (cytoplasm)
   Genes: ERR1022343.contigs.RAST.CDS.220 or ERR1022343.contigs.RAST.CDS.533 or ERR1022343.contigs.RAST.CDS.219 or ERR1022343.contigs.RAST.CDS.534

7. Transketolase, EC 2.2.1.1
   alpha-D-Ribose 5-phosphate + D-xylulose 5-phosphate(2-) <-> Glyceraldehyde 3-phosphate + Sedoheptulose 7-phosphate  (cytoplasm)
   Genes: ERR1022343.contigs.RAST.CDS.220 or ERR1022343.contigs.RAST.CDS.533 or ERR1022343.contigs.RAST.CDS.219 or ERR1022343.contigs.RAST.CDS.534

8. ATPSedoheptulose 7-phosphate 1-phosphotransferase, EC 2.7.1.11
   ATP + Sedoheptulose 7-phosphate -> ADP + H+ + Sedoheptulose 1,7-bisphosphate  (cytoplasm)
   Genes: ERR1022343.contigs.RAST.CDS.2197 or ERR1022343.contigs.RAST.CDS.538

9. 2-Deoxy-D-Ribose 1-Phosphate 1, 5-Phosphomutase Ec:5.4.2.7
   2-Deoxy-D-ribose 1-phosphate <-> 2-deoxy-D-ribose 5-phosphate(2-)  (cytoplasm)
   Genes: ERR1022343.contigs.RAST.CDS.1059

10. 6-Phosphogluconolactonase, EC 3.1.1.31
   6-phospho-D-glucono-1,5-lactone + H2O -> 6-Phospho-D-gluconate + H+  (cytoplasm)
   Genes: ERR1022343.contigs.RAST.CDS.1857 or ERR1022343.contigs.RAST.CDS.667

11. Phosphogluconate Dehydrogenase, EC 1.1.1.351, 1.1.1.44
   6-Phospho-D-gluconate + NADP+ -> CO2 + NADPH + D-ribulose 5-phosphate(2-)  (cytoplasm)
   Genes: ERR1022343.contigs.RAST.CDS.1263

12. Ribulose 5-Phosphate 3-Epimerase, EC 5.1.3.1
   D-ribulose 5-phosphate(2-) <-> D-xylulose 5-phosphate(2-)  (cytoplasm)
   Genes: ERR1022343.contigs.RAST.CDS.2980 or ERR1022343.contigs.RAST.CDS.2131

13. Ribose-5-Phosphate Isomerase, EC 5.3.1.6
   alpha-D-Ribose 5-phosphate <-> D-ribulose 5-phosphate(2-)  (cytoplasm)
   Genes: ERR1022343.contigs.RAST.CDS.2415 or ERR1022343.contigs.RAST.CDS.1503

14. phosphogluconate dehydrogenase, NAD-dependent
   6-Phospho-D-gluconate + NAD+ -> CO2 + NADH + D-ribulose 5-phosphate(2-)  (cytoplasm)
   Genes: ERR1022343.contigs.RAST.CDS.1263

15. Phosphopentomutase, EC 5.4.2.-, 5.4.2.2, 5.4.2.7
   alpha-D-Ribose 1-phosphate <-> alpha-D-Ribose 5-phosphate  (cytoplasm)
   Genes: ERR1022343.contigs.RAST.CDS.1059

16. Phosphoribosylpyrophosphate Synthetase, EC 2.7.6.1
   ATP + alpha-D-Ribose 5-phosphate <-> AMP + H+ + 5-Phospho-alpha-D-ribose 1-diphosphate  (cytoplasm)
   Genes: ERR1022343.contigs.RAST.CDS.711 or ERR1022343.contigs.RAST.CDS.2236

17. Ribokinase, EC 2.7.1.15
   ATP + D-ribose -> ADP + H+ + alpha-D-Ribose 5-phosphate  (cytoplasm)
   Genes: ERR1022343.contigs.RAST.CDS.1499 or ERR1022343.contigs.RAST.CDS.3211 or ERR1022343.contigs.RAST.CDS.1500 or ERR1022343.contigs.RAST.CDS.346

18. D-Ribulokinase, EC 2.7.1.47
   ATP + D-ribulose -> ADP + H+ + D-ribulose 5-phosphate(2-)  (cytoplasm)
   Genes: ERR1022343.contigs.RAST.CDS.1501 or ERR1022343.contigs.RAST.CDS.423

19. L-ribulokinase (L-ribulose), EC 2.7.1.16
   ATP + L-Ribulose -> ADP + H+ + L-Ribulose 5-phosphate  (cytoplasm)
   Genes: ERR1022343.contigs.RAST.CDS.1501 or ERR1022343.contigs.RAST.CDS.423

20. Xylulokinase, EC 2.7.1.17
   ATP + D-xylulose -> ADP + H+ + D-xylulose 5-phosphate(2-)  (cytoplasm)
   Genes: ERR1022343.contigs.RAST.CDS.1230 or ERR1022343.contigs.RAST.CDS.494 or ERR1022343.contigs.RAST.CDS.3127 or ERR1022343.contigs.RAST.CDS.2130 or ERR1022343.contigs.RAST.CDS.2946 or ERR1022343.contigs.RAST.CDS.919 or ERR1022343.contigs.RAST.CDS.3056 or ERR1022343.contigs.RAST.CDS.1231 or ERR1022343.contigs.RAST.CDS.951 or ERR1022343.contigs.RAST.CDS.2957